L-lysine biosynthesis via DAP pathway in Bombilactobacillus mellis

Class: Amino-acid biosynthesis. Proteins placed by automatic annotation (unreviewed entries).

Sub-pathway: (S)-tetrahydrodipicolinate from L-aspartate
Step 1 of 4: aspartate kinase (EC 2.7.2.4). Genes: lysc1 (JG29_10980, A0A0F4KTZ7)
  L-aspartate + ATP = 4-phospho-L-aspartate + ADP [RHEA:23776]
Step 2 of 4: aspartate-semialdehyde dehydrogenase (EC 1.2.1.11). Genes: asd (JG29_10910, A0A0F4KRR7)
  L-aspartate 4-semialdehyde + phosphate + NADP(+) = 4-phospho-L-aspartate + NADPH + H(+) [RHEA:24284]
Step 3 of 4: 4-hydroxy-tetrahydrodipicolinate synthase (EC 4.3.3.7). Genes: dapA (JG29_10940, A0A0F4KPT6)
  L-aspartate 4-semialdehyde + pyruvate = (2S,4S)-4-hydroxy-2,3,4,5-tetrahydrodipicolinate + H2O + H(+) [RHEA:34171]
Step 4 of 4: 4-hydroxy-tetrahydrodipicolinate reductase (EC 1.17.1.8). Genes: dapB (JG29_10930, A0A0F4KTZ2)
  (S)-2,3,4,5-tetrahydrodipicolinate + NADP(+) + H2O = (2S,4S)-4-hydroxy-2,3,4,5-tetrahydrodipicolinate + NADPH + H(+) [RHEA:35331]
  (S)-2,3,4,5-tetrahydrodipicolinate + NAD(+) + H2O = (2S,4S)-4-hydroxy-2,3,4,5-tetrahydrodipicolinate + NADH + H(+) [RHEA:35323]

Sub-pathway: LL-2,6-diaminopimelate from (S)-tetrahydrodipicolinate (acetylase route)
Step 1 of 3: tetrahydrodipicolinate N-acetyltransferase (EC 2.3.1.89). Genes: dapD (JG29_10960, A0A0F4KRS2)
  (S)-2,3,4,5-tetrahydrodipicolinate + acetyl-CoA + H2O = L-2-acetamido-6-oxoheptanedioate + CoA [RHEA:13085]
Step 3 of 3: N-acetyldiaminopimelate deacetylase (EC 3.5.1.47). Genes: JG29_10950 (A0A0F4KRL3)
  N-acetyl-(2S,6S)-2,6-diaminopimelate + H2O = (2S,6S)-2,6-diaminopimelate + acetate [RHEA:20405]

Sub-pathway: LL-2,6-diaminopimelate from (S)-tetrahydrodipicolinate (succinylase route)
Step 3 of 3: succinyl-diaminopimelate desuccinylase (EC 3.5.1.18). Genes: JG29_13390 (A0A0F4KNN6), JG29_07010 (A0A0F4KQD5), JG29_09290 (A0A0F4KR59)
  N-succinyl-(2S,6S)-2,6-diaminopimelate + H2O = (2S,6S)-2,6-diaminopimelate + succinate [RHEA:22608]

Sub-pathway: DL-2,6-diaminopimelate from LL-2,6-diaminopimelate
Step 1 of 1: diaminopimelate epimerase (EC 5.1.1.7). Genes: dapF (JG29_10990, A0A0F4KPU1)
  (2S,6S)-2,6-diaminopimelate = meso-2,6-diaminopimelate [RHEA:15393]

Sub-pathway: L-lysine from DL-2,6-diaminopimelate
Step 1 of 1: diaminopimelate decarboxylase (EC 4.1.1.20). Genes: lysA (JG29_10970, A0A0F4KQK9)
  meso-2,6-diaminopimelate + H(+) = L-lysine + CO2 [RHEA:15101]
